Ubiquinone biosynthesis in Rummeliibacillus stabekisii PP9

Genome GCF_001617605.1 (Bacilli); 2 of 9 orthologous groups present.

- UbiH, 2-polyprenyl-6-methoxyphenol hydroxylase (COG0654; EC 1.14.13.240): ATY39_RS11355 (WP_066789847.1, 379 aa)
  a 2-(all-trans-polyprenyl)phenol + NADPH + O2 + H(+) = a 3-(all-trans-polyprenyl)benzene-1,2-diol + NADP(+) + H2O
- UbiG, 2-polyprenyl-6-hydroxyphenol methylase (COG2227; EC 2.1.1.222): ATY39_RS04135 (WP_066786242.1, 245 aa)
  a 3-(all-trans-polyprenyl)benzene-1,2-diol + S-adenosyl-L-methionine = a 2-methoxy-6-(all-trans-polyprenyl)phenol + S-adenosyl-L-homocysteine + H(+)
Not found in this genome: UbiC (COG3161), UbiA (COG0382), UbiD (COG0043), UbiX (COG0163), AarF (COG0661), COQ7 (COG2941), COQ4 (COG5031)
